# Valine, leucine and isoleucine biosynthesis - Exiguobacterium aurantiacum
KEGG pathway eaur00290
Organism: Exiguobacterium aurantiacum (Prokaryotes > Bacteria > Bacilli > Exiguobacterium)
Genes are placed on KEGG's reference pathway by orthology. The organism may not use every step.
Class: Metabolism > Amino acid metabolism

Reactions:
  3-Methyl-2-oxobutanoic acid => L-Valine. L-Valine + 2-Oxoglutarate <=> 3-Methyl-2-oxobutanoic acid + L-Glutamate (R01214, EC 2.6.1.42). Catalysed by branched-chain amino acid aminotransferase: NMQ00_12970.
  (S)-3-Methyl-2-oxopentanoic acid => L-Isoleucine. L-Isoleucine + 2-Oxoglutarate <=> (S)-3-Methyl-2-oxopentanoic acid + L-Glutamate (R02199, EC 2.6.1.42). Catalysed by branched-chain amino acid aminotransferase: NMQ00_12970.
  3-Methyl-2-oxobutanoic acid => L-Valine. L-Valine + H2O + NAD+ <=> 3-Methyl-2-oxobutanoic acid + Ammonia + NADH + H+ (R01434, EC 1.4.1.9). Catalysed by leucine dehydrogenase: NMQ00_06625.
  (S)-3-Methyl-2-oxopentanoic acid => L-Isoleucine. L-Isoleucine + NAD+ + H2O <=> (S)-3-Methyl-2-oxopentanoic acid + Ammonia + NADH + H+ (R02196, EC 1.4.1.9). Catalysed by leucine dehydrogenase: NMQ00_06625.
  L-Leucine <=> 4-Methyl-2-oxopentanoate. L-Leucine + H2O + NAD+ <=> 4-Methyl-2-oxopentanoate + Ammonia + NADH + H+ (R01088, EC 1.4.1.9). Catalysed by leucine dehydrogenase: NMQ00_06625.
  L-Leucine <=> 4-Methyl-2-oxopentanoate. L-Leucine + 2-Oxoglutarate <=> 4-Methyl-2-oxopentanoate + L-Glutamate (R01090, EC 2.6.1.42). Catalysed by branched-chain amino acid aminotransferase: NMQ00_12970.
